ajugose biosynthesis II (galactinol-independent)

Organism: Arabidopsis lyrata
Source: AlyrataCyc enzyme list, placed on PMN pathways by enzyme name (computationally predicted pathway/genome database)

Steps:
1. 2 raffinose => stachyose + sucrose (EC 2.4.1; RXN-8287)
   enzyme: alpha-galactosidase, encoded by AL6G18810, AL6G18820, AL5G37640, AL5G15150
2. 2 stachyose => verbascose + raffinose (EC 2.4.1; RXN-8286)
   enzyme: alpha-galactosidase, encoded by AL6G18810, AL6G18820, AL5G37640, AL5G15150
3. 2 verbascose => ajugose + stachyose (EC 2.4.1; RXN-8285)
   enzyme: alpha-galactosidase, encoded by AL6G18810, AL6G18820, AL5G37640, AL5G15150

Genes (4): AL6G18810, AL6G18820, AL5G37640, AL5G15150

Identifier: PWY-5343
Synonyms: verbascose biosynthesis II (galactinol-independent); ajugose biosynthesis II (via galactan:galactan galactosyltransferase)
Pathway class: Oligosaccharide Biosynthesis
Evidence in the reference record: computational

Summary (from the reference record of this pathway):
General Information: verbascose and ajugose are two members of the so-called 'raffinose series' of sucrosyl oligosaccharides (also known as raffinose family oligosaccharides, RFOs). Sucrosyl oligosaccharides represent a large portion of primary oligosaccharides in plants (defined as oligosaccharides synthesized by the action of a glycosyl transferase that mediates the transfer of a glycopyranosyl residue to either the glucopyranosyl or fructofuranosyl moiety of sucrose. They are differentiated from secondary oligosaccharides which are generated by the hydrolysis of higher oligosaccharides, polysaccharides or heterosides. For review, see ). Members of the raffinose series occur at least in traces in each plant family; it is one of the most widespread sucrosyl oligosaccharide series in flowering plants and might even be ubiquitous (see for review). This series comprises raffinose, stachyose, verbascose,ajugose (see also ajugose biosynthesis I (galactinol-dependent)) as well as several other compounds with a higher degree of polymerization (DP; the highest is a nonasaccharide; none of these higher-DP oligosaccharides in the series have not yet been named). The sugars of this series consist of α1,6-linked chains of D-galactose attached to the 6-glucosyl position of sucrose. They are synthesized in leaves, roots and tubers. Raffinose and stachyose are the two most commonly found oligosaccharides of this series (see stachyose biosynthesis). However, higher RFOs with DP are also found in certain species such as the frost-hardy Ajuga reptans, in which both short-chain and long-chain RFOs are present and have been speculated to act as antifreeze or antisalt agents [PMID 12232288, 12228647, 12223871, 10758476]. The biosynthesis of higher-DP RFOs appears to occurs via two routes: one is dependent on galactinol, and requires enzymes similar to that of the stachyose biosynthesis pathway, the other does not appear to require galactinol (this pathway). This latter route has been discovered recently [PMID 12232288, 12060258]. Enzymes of the pathway: A single enzyme has been described that can catalyze all the polymerization steps of this pathway. This enzyme, galactan:galactan galactosyltransferase, catalyzes the chain elongation of RFOs by transferring a terminal α-galactosyl residue from one RFO molecule to another instead of using galactinol as galactosyl donor [PMID 12060258, 15034167].
